IMP biosynthesis via de novo pathway in Aspergillus hiratsukae

Class: Purine metabolism. Proteins placed by automatic annotation (unreviewed entries).

Sub-pathway: 5-amino-1-(5-phospho-D-ribosyl)imidazole from N(2)-formyl-N(1)-(5-phospho-D-ribosyl)glycinamide
Step 1 of 2: phosphoribosylformylglycinamidine synthase (EC 6.3.5.3). Genes: CNMCM5793_001272 (A0A8H6PBJ8)
  N(2)-formyl-N(1)-(5-phospho-beta-D-ribosyl)glycinamide + L-glutamine + ATP + H2O = 2-formamido-N(1)-(5-O-phospho-beta-D-ribosyl)acetamidine + L-glutamate + ADP + phosphate + H(+) [RHEA:17129]
Step 2 of 2: phosphoribosylformylglycinamidine cyclo-ligase (EC 6.3.3.1); phosphoribosylamine--glycine ligase (EC 6.3.4.13). Genes: CNMCM5793_006549 (A0A8H6P4N0)
  2-formamido-N(1)-(5-O-phospho-beta-D-ribosyl)acetamidine + ATP = 5-amino-1-(5-phospho-beta-D-ribosyl)imidazole + ADP + phosphate + H(+) [RHEA:23032]
  5-phospho-beta-D-ribosylamine + glycine + ATP = N(1)-(5-phospho-beta-D-ribosyl)glycinamide + ADP + phosphate + H(+) [RHEA:17453]

Sub-pathway: 5-amino-1-(5-phospho-D-ribosyl)imidazole-4-carboxylate from 5-amino-1-(5-phospho-D-ribosyl)imidazole (carboxylase route)
Step 1 of 1: phosphoribosylaminoimidazole carboxylase (EC 4.1.1.21). Genes: CNMCM5793_004975 (A0A8H6QGR5)
  5-amino-1-(5-phospho-D-ribosyl)imidazole-4-carboxylate + H(+) = 5-amino-1-(5-phospho-beta-D-ribosyl)imidazole + CO2 [RHEA:10792]

Sub-pathway: 5-amino-1-(5-phospho-D-ribosyl)imidazole-4-carboxamide from 5-amino-1-(5-phospho-D-ribosyl)imidazole-4-carboxylate
Step 2 of 2: adenylosuccinate lyase (EC 4.3.2.2). Genes: CNMCM5793_009160 (A0A8H6PSC8)
  (2S)-2-[5-amino-1-(5-phospho-beta-D-ribosyl)imidazole-4-carboxamido]succinate = 5-amino-1-(5-phospho-beta-D-ribosyl)imidazole-4-carboxamide + fumarate [RHEA:23920]
  N(6)-(1,2-dicarboxyethyl)-AMP = fumarate + AMP [RHEA:16853]

Sub-pathway: IMP from 5-formamido-1-(5-phospho-D-ribosyl)imidazole-4-carboxamide
Step 1 of 1: IMP cyclohydrolase (EC 3.5.4.10); phosphoribosylaminoimidazolecarboxamide formyltransferase (EC 2.1.2.3). Genes: CNMCM5793_009130 (A0A8H6PTB4)
  IMP + H2O = 5-formamido-1-(5-phospho-D-ribosyl)imidazole-4-carboxamide [RHEA:18445]
  (6R)-10-formyltetrahydrofolate + 5-amino-1-(5-phospho-beta-D-ribosyl)imidazole-4-carboxamide = 5-formamido-1-(5-phospho-D-ribosyl)imidazole-4-carboxamide + (6S)-5,6,7,8-tetrahydrofolate [RHEA:22192]

Sub-pathway: N(1)-(5-phospho-D-ribosyl)glycinamide from 5-phospho-alpha-D-ribose 1-diphosphate
Step 1 of 2: amidophosphoribosyltransferase (EC 2.4.2.14). Genes: CNMCM5793_006152 (A0A8H6Q2T3)
  5-phospho-beta-D-ribosylamine + L-glutamate + diphosphate = 5-phospho-alpha-D-ribose 1-diphosphate + L-glutamine + H2O [RHEA:14905]

Not placed at a step:
Other members. Genes: CNMCM5793_006428 (A0A8H6V070)
